Target: Gch1
Organism: Rattus norvegicus (translated from human by orthology)
Identifier: P22288
Protein name: GTP cyclohydrolase 1

Regulation collected from pathway and interaction resources:
- Gchfr (GTP cyclohydrolase 1 feedback regulatory protein) inhibits Gch1 [HINT, HPRD, SIGNOR, SPIKE; PMID 16696853, 33229582, 33387654, 8702680, 11361142, 17145710]
- Csnk2a1 (Casein kinase II subunit alpha) acts on Gch1 [InnateDB, PhosphoSite, Sparser; PMID 19294699, 17704208, 19926872]
- Ahsa1 activates Gch1 [HPRD, Lit-BM-17, SIGNOR, SPIKE; PMID 16696853, 17145710]
- Signalling regulators without a cited paper, each inhibits Gch1: Cav1 [Wang]
- Signalling regulators without a cited paper, each activates Gch1: Ifng [Wang]
- Atf2 (Cyclic AMP-dependent transcription factor ATF-2) induces transcription of Gch1 [ExTRI, GEREDB, SIGNOR; PMID 11701761, 16149046]
- Creb1 (Cyclic AMP-responsive element-binding protein 1) induces transcription of Gch1 [ExTRI, NTNU.Curated, SIGNOR; PMID 16149046, 19447893]
- Fev (Protein FEV) induces transcription of Gch1 [GOA; PMID 25642596]
- Foxp3 regulates transcription of Gch1 [HTRIdb; PMID 20554955]
- Jun (Transcription factor Jun) induces transcription of Gch1 [ExTRI, GEREDB, SIGNOR; PMID 16149046]
- Nfya induces transcription of Gch1 [SIGNOR; PMID 15496512]
- Nfyb induces transcription of Gch1 [SIGNOR; PMID 15496512]
- Nfyc (Nuclear transcription factor Y subunit gamma) induces transcription of Gch1 [SIGNOR; PMID 15496512]
- Phosphorylation at Ser72 by Csnk2a1 [PhosphoSite, Sparser; PMID 19926872]
- Binding partners, no direction known: Gch1 [BioGRID, HINT, HPRD, Lit-BM-17; PMID 11087827, 2463916, 16696853, 33229582, 33387654]; Hspa8 [HPRD, SPIKE; PMID 16696853, 17145710]; Rab26 [HPRD, SPIKE; PMID 16696853, 17145710]; Rlf [HPRD, SPIKE; PMID 16696853, 17145710]; Ywhaz [InnateDB, IntAct, Lit-BM-17; PMID 21988832]